Organism: Anabaena cylindrica PCC 7122. Proteins placed by automatic annotation (unreviewed entries).

Member: 6-carboxytetrahydropterin synthase (EC 4.1.2.50). Genes: Anacy_3000 (K9ZJA2), Anacy_3465 (K9ZKK7)
  7,8-dihydroneopterin 3'-triphosphate + H2O = 6-carboxy-5,6,7,8-tetrahydropterin + triphosphate + acetaldehyde + 2 H(+) [RHEA:27966]
Member: 7-carboxy-7-deazaguanine synthase (EC 4.3.99.3). Genes: queE (Anacy_4049, K9ZKW7)
  6-carboxy-5,6,7,8-tetrahydropterin + H(+) = 7-carboxy-7-carbaguanine + NH4(+) [RHEA:27974]
Member: 7-cyano-7-deazaguanine synthase (EC 6.3.4.20). Genes: queC (Anacy_4290, K9ZLI9)
  7-carboxy-7-carbaguanine + NH4(+) + 2 ATP = 7-cyano-7-carbaguanine + 2 AMP + 2 diphosphate + 2 H(+) [RHEA:27982]

Pathway: 7-cyano-7-deazaguanine biosynthesis (purine metabolism) in Anabaena cylindrica PCC 7122.
